Menaquinone biosynthesis in Pradoshia eiseniae

Class: Quinol/quinone metabolism. Proteins placed by automatic annotation (unreviewed entries).

Sub-pathway: menaquinol from 1,4-dihydroxy-2-naphthoate
Step 1 of 2: 1,4-dihydroxy-2-naphthoate polyprenyltransferase (EC 2.5.1.74). Genes: menA (CYL18_16745, A0A2S7MW99)
  an all-trans-polyprenyl diphosphate + 1,4-dihydroxy-2-naphthoate + H(+) = a 2-demethylmenaquinol + CO2 + diphosphate [RHEA:26478]
Step 2 of 2: demethylmenaquinone methyltransferase (EC 2.1.1.163). Genes: menG (CYL18_03230, A0A2S7N4F3)
  a 2-demethylmenaquinol + S-adenosyl-L-methionine = a menaquinol + S-adenosyl-L-homocysteine + H(+) [RHEA:42640]

Not placed at a step:
Member: o-succinylbenzoate synthase (EC 4.2.1.113). Genes: menC (CYL18_16475, A0A2S7MWE3)
  (1R,6R)-6-hydroxy-2-succinyl-cyclohexa-2,4-diene-1-carboxylate = 2-succinylbenzoate + H2O [RHEA:10196]
Member: o-succinylbenzoate--CoA ligase (EC 6.2.1.26). Genes: menE (CYL18_16720, A0A2S7MWB0)
  2-succinylbenzoate + ATP + CoA = 2-succinylbenzoyl-CoA + AMP + diphosphate [RHEA:17009]
Member: 2-succinyl-5-enolpyruvyl-6-hydroxy-3-cyclohexene-1-carboxylic-acid synthase (EC 2.2.1.9). Genes: menD (CYL18_16735, A0A2S7MW81)
  isochorismate + 2-oxoglutarate + H(+) = 5-enolpyruvoyl-6-hydroxy-2-succinyl-cyclohex-3-ene-1-carboxylate + CO2 [RHEA:25593]
Member: 2-succinyl-6-hydroxy-2,4-cyclohexadiene-1-carboxylate synthase (EC 4.2.99.20). Genes: menH (CYL18_16730, A0A2S7MW82)
  5-enolpyruvoyl-6-hydroxy-2-succinyl-cyclohex-3-ene-1-carboxylate = (1R,6R)-6-hydroxy-2-succinyl-cyclohexa-2,4-diene-1-carboxylate + pyruvate [RHEA:25597]
Member: 1,4-dihydroxy-2-naphthoyl-CoA synthase (EC 4.1.3.36). Genes: menB (CYL18_16725, A0A2S7MW52)
  2-succinylbenzoyl-CoA + H(+) = 1,4-dihydroxy-2-naphthoyl-CoA + H2O [RHEA:26562]
